MapMan bin: Nutrient uptake > phosphorus assimilation > phosphate uptake
Species: Solanum lycopersicum
Database: MapMan bin assignment (PLAZA 5.0)
Identifier: 25.3.2
Parent bin: Nutrient uptake > phosphorus assimilation
Child terms with annotated genes: Nutrient uptake > phosphorus assimilation > phosphate uptake > phosphate transporter (PHT1) (8); Nutrient uptake > phosphorus assimilation > phosphate uptake > phosphate transporter (PHO1) (7); Nutrient uptake > phosphorus assimilation > phosphate uptake > phosphate transporter trafficking factor (PHF1) (2)

Nutrient uptake > phosphorus assimilation > phosphate uptake > phosphate transporter (PHT1) (8):
- PT1 (Phosphate transporter 1)
- PT3 (phosphate transporter 3)
- Pht1
- LOC101249273 (inorganic phosphate transporter 1-4)
- Solyc09g073010.3
- PT4 (mycorrhiza-inducible inorganic phosphate transporter)
- PT2 (inorganic phosphate transporter)
- LOC778339 (low affinity inorganic phosphate transporter 5)

Nutrient uptake > phosphorus assimilation > phosphate uptake > phosphate transporter (PHO1) (7):
PHO1-1, PHO1-3, PHO1-5, PHO1-6, Solyc02g088240.4, Solyc05g013180.4, Solyc08g068240.3

Nutrient uptake > phosphorus assimilation > phosphate uptake > phosphate transporter trafficking factor (PHF1) (2):
- LOC101251489 (SEC12-like protein 2)
- LOC101258215 (SEC12-like protein 1)
